# Ribosome biogenesis in eukaryotes - Natronomonas moolapensis
KEGG pathway nmo03008
Organism: Natronomonas moolapensis (Prokaryotes > Archaea > Methanobacteriota > Natronomonas)
Genes are placed on KEGG's reference pathway by orthology. The organism may not use every step.
Class: Genetic Information Processing > Translation

Ribosomes are the cellular factories responsible for making proteins. In eukaryotes, ribosome biogenesis involves the production and correct assembly of four rRNAs and about 80 ribosomal proteins. It requires hundreds of factors not present in the mature particle. In the absence of these proteins, ribosome biogenesis is stalled and cell growth is terminated even under optimal growth conditions. The primary pre-rRNA transcript is assembled into the 90S pre-ribosome, which contains both 40S and 60S assembly factors. Within this complex, the pre-rRNA is cleaved. pre-60S ribosomes are subjected to several sequential processing steps in the nucleoplasm involving numerous assembly intermediates before it is exported to the cytoplasm and matured into the 60S ribosomal subunit. The pre-40S ribosome is matured to the small ribosomal subunit in the cytoplasm by cleavage.

## Genes
  nop5 (Nmlp_2274): rRNA/tRNA 2'-O-methyltransferase complex protein Nop5 [K14564]
  nop10 (Nmlp_2352): tRNA/rRNA pseudouridine synthase complex protein Nop10 [K11130]
  rnp1 (Nmlp_1599): ribonuclease P protein component 1 [K03538; EC 3.1.26.5]
  rnp2 (Nmlp_2370): ribonuclease P protein component 2 [K03537; EC 3.1.26.5]
  rnp3 (Nmlp_2366): ribonuclease P protein component 3 [K03539; EC 3.1.26.5]
  Nmlp_3729: probable GTP-binding protein [K06943]
  Nmlp_1177: NMD3 family protein [K07562]
  tif6 (Nmlp_1317): translation initiation factor aIF-6 [K03264]
  Nmlp_2372: SBDS family protein [K14574]
  adk2 (Nmlp_3181): probable adenylate kinase [K18532; EC 2.7.4.3]
  rio1 (Nmlp_3250): RIO-type serine/threonine protein kinase Rio1 [K07178; EC 2.7.11.1]
  rio2 (Nmlp_1815): RIO-type serine/threonine protein kinase Rio2 [K07179; EC 2.7.11.1]
